Organism: Gossypium hirsutum
Source: MapMan bin assignment (PLAZA 5.0)

Genes assigned to this bin (5):
Gohir.A13G220900 Gohir.D13G224900 Gohir.D13G224800 Gohir.D13G224850 Gohir.A13G220800

MapMan bin: Protein homeostasis > ubiquitin-proteasome system > ubiquitin-fold protein conjugation > SUMO conjugation (sumoylation) > SUMO E3 ligase activities > E3 ligase (SIZ1)
Identifier: 19.2.2.2.4.1
Parent bin: Protein homeostasis > ubiquitin-proteasome system > ubiquitin-fold protein conjugation > SUMO conjugation (sumoylation) > SUMO E3 ligase activities
